Steroid degradation - Comamonas antarctica
KEGG pathway aant00984
Organism: Comamonas antarctica (Prokaryotes > Bacteria > Betaproteobacteria > Comamonas)
Genes are placed on KEGG's reference pathway by orthology. The organism may not use every step.
Class: Metabolism > Xenobiotics biodegradation and metabolism

## Reactions
(2E)-3-[(3aS,4S,5R,7aS)-5-Hydroxy-7a-methyl-1-oxooctahydro-1H-inden-4-yl]prop-2-enoyl-CoA => 3-[(3aS,4S,5R,7aS)-5-Hydroxy-7a-methyl-1-oxooctahydro-1H-inden-4-yl]-3-hydroxypropanoyl-CoA. (2E)-3-[(3aS,4S,5R,7aS)-5-Hydroxy-7a-methyl-1-oxooctahydro-1H-inden-4-yl]prop-2-enoyl-CoA + H2O <=> 3-[(3aS,4S,5R,7aS)-5-Hydroxy-7a-methyl-1-oxooctahydro-1H-inden-4-yl]-3-hydroxypropanoyl-CoA (R13477, EC 4.2.1.-). Catalysed by enoyl-CoA hydratase: HUK68_03565.
3-[(3aS,4S,5R,7aS)-5-Hydroxy-7a-methyl-1-oxooctahydro-1H-inden-4-yl]-3-oxopropanoyl-CoA => Acetyl-CoA + (3aS,4S,5R,7aS)-5-Hydroxy-7a-methyl-1-oxooctahydro-1H-indene-4-carboxyl-CoA. 3-[(3aS,4S,5R,7aS)-5-Hydroxy-7a-methyl-1-oxooctahydro-1H-inden-4-yl]-3-oxopropanoyl-CoA + CoA <=> (3aS,4S,5R,7aS)-5-Hydroxy-7a-methyl-1-oxooctahydro-1H-indene-4-carboxyl-CoA + Acetyl-CoA (R13479, EC 2.3.1.16). Catalysed by acetyl-CoA acyltransferase: HUK68_02080, HUK68_08215, HUK68_08970, HUK68_19865.
9-Carboxy-6-methyl-3,7-dioxononanoyl-CoA => Acetyl-CoA + 7-Carboxy-4-methyl-5-oxoheptanoyl-CoA. 9-Carboxy-6-methyl-3,7-dioxononanoyl-CoA + CoA <=> 7-Carboxy-4-methyl-5-oxoheptanoyl-CoA + Acetyl-CoA (R13483, EC 2.3.1.16). Catalysed by acetyl-CoA acyltransferase: HUK68_02080, HUK68_08215, HUK68_08970, HUK68_19865.
(2E)-7-Carboxy-4-methyl-5-oxohept-2-enoyl-CoA => 7-Carboxy-3-hydroxy-4-methyl-5-oxoheptanoyl-CoA. (2E)-7-Carboxy-4-methyl-5-oxohept-2-enoyl-CoA + H2O <=> 7-Carboxy-3-hydroxy-4-methyl-5-oxoheptanoyl-CoA (R13485, EC 4.2.1.-). Catalysed by enoyl-CoA hydratase: HUK68_20235.
3,24-Dioxocholest-4-en-26-oyl-CoA => Propanoyl-CoA + 3-Oxochol-4-en-24-oyl-CoA. 3,24-Dioxocholest-4-en-26-oyl-CoA + CoA <=> 3-Oxochol-4-en-24-oyl-CoA + Propanoyl-CoA (R13467, EC 2.3.1.16). Catalysed by acetyl-CoA acyltransferase: HUK68_02080, HUK68_08215, HUK68_08970, HUK68_19865.
3,22-Dioxochol-4-en-24-oyl-CoA => Acetyl-CoA + 3-Oxopregnene-20-carboxyl-CoA. 3,22-Dioxochol-4-en-24-oyl-CoA + CoA <=> 3-Oxopregnene-20-carboxyl-CoA + Acetyl-CoA (R13471, EC 2.3.1.16). Catalysed by acetyl-CoA acyltransferase: HUK68_02080, HUK68_08215, HUK68_08970, HUK68_19865.
